Organism: Linum usitatissimum
Source: PlantRegMap (part 1 of 4)
Method: promoter scan with the factor's binding motif, no further support

Genes with the motif in their promoter (7256):
Lus10000026.g, Lus10000030.g, Lus10000046.g, Lus10000061.g, Lus10000075.g, Lus10000093.g, Lus10000107.g, Lus10000123.g, Lus10000149.g, Lus10000165.g, Lus10000177.g, Lus10000182.g, Lus10000183.g, Lus10000191.g, Lus10000196.g, Lus10000210.g, Lus10000223.g, Lus10000227.g, Lus10000239.g, Lus10000258.g, Lus10000262.g, Lus10000266.g, Lus10000267.g, Lus10000271.g, Lus10000276.g,
Lus10000278.g, Lus10000283.g, Lus10000288.g, Lus10000294.g, Lus10000301.g, Lus10000305.g, Lus10000312.g, Lus10000315.g, Lus10000326.g, Lus10000333.g, Lus10000340.g, Lus10000341.g, Lus10000342.g, Lus10000345.g, Lus10000360.g, Lus10000361.g, Lus10000381.g, Lus10000385.g, Lus10000386.g, Lus10000387.g, Lus10000390.g, Lus10000405.g, Lus10000414.g, Lus10000418.g, Lus10000430.g,
Lus10000440.g, Lus10000444.g, Lus10000445.g, Lus10000450.g, Lus10000462.g, Lus10000463.g, Lus10000489.g, Lus10000495.g, Lus10000498.g, Lus10000499.g, Lus10000504.g, Lus10000510.g, Lus10000518.g, Lus10000523.g, Lus10000525.g, Lus10000532.g, Lus10000555.g, Lus10000557.g, Lus10000590.g, Lus10000591.g, Lus10000594.g, Lus10000597.g, Lus10000617.g, Lus10000628.g, Lus10000633.g,
Lus10000640.g, Lus10000645.g, Lus10000646.g, Lus10000656.g, Lus10000659.g, Lus10000662.g, Lus10000663.g, Lus10000670.g, Lus10000671.g, Lus10000672.g, Lus10000684.g, Lus10000688.g, Lus10000702.g, Lus10000707.g, Lus10000718.g, Lus10000719.g, Lus10000734.g, Lus10000735.g, Lus10000736.g, Lus10000767.g, Lus10000771.g, Lus10000777.g, Lus10000788.g, Lus10000789.g, Lus10000797.g,
Lus10000808.g, Lus10000813.g, Lus10000816.g, Lus10000817.g, Lus10000819.g, Lus10000826.g, Lus10000829.g, Lus10000844.g, Lus10000848.g, Lus10000852.g, Lus10000853.g, Lus10000856.g, Lus10000858.g, Lus10000859.g, Lus10000860.g, Lus10000863.g, Lus10000864.g, Lus10000872.g, Lus10000876.g, Lus10000883.g, Lus10000891.g, Lus10000893.g, Lus10000895.g, Lus10000902.g, Lus10000924.g,
Lus10000925.g, Lus10000927.g, Lus10000929.g, Lus10000937.g, Lus10000938.g, Lus10000946.g, Lus10000953.g, Lus10000955.g, Lus10000959.g, Lus10000962.g, Lus10000963.g, Lus10000967.g, Lus10000969.g, Lus10000970.g, Lus10000971.g, Lus10000972.g, Lus10000973.g, Lus10000985.g, Lus10000986.g, Lus10000987.g, Lus10000988.g, Lus10000998.g, Lus10001002.g, Lus10001004.g, Lus10001014.g,
Lus10001025.g, Lus10001041.g, Lus10001042.g, Lus10001047.g, Lus10001048.g, Lus10001060.g, Lus10001062.g, Lus10001073.g, Lus10001074.g, Lus10001088.g, Lus10001111.g, Lus10001120.g, Lus10001125.g, Lus10001160.g, Lus10001162.g, Lus10001178.g, Lus10001179.g, Lus10001195.g, Lus10001218.g, Lus10001221.g, Lus10001224.g, Lus10001226.g, Lus10001233.g, Lus10001234.g, Lus10001236.g,
Lus10001251.g, Lus10001264.g, Lus10001266.g, Lus10001268.g, Lus10001269.g, Lus10001271.g, Lus10001278.g, Lus10001288.g, Lus10001289.g, Lus10001299.g, Lus10001306.g, Lus10001311.g, Lus10001312.g, Lus10001318.g, Lus10001320.g, Lus10001333.g, Lus10001349.g, Lus10001360.g, Lus10001363.g, Lus10001368.g, Lus10001399.g, Lus10001404.g, Lus10001412.g, Lus10001413.g, Lus10001414.g,
Lus10001429.g, Lus10001441.g, Lus10001444.g, Lus10001461.g, Lus10001487.g, Lus10001493.g, Lus10001499.g, Lus10001500.g, Lus10001502.g, Lus10001503.g, Lus10001516.g, Lus10001517.g, Lus10001525.g, Lus10001532.g, Lus10001539.g, Lus10001540.g, Lus10001542.g, Lus10001545.g, Lus10001563.g, Lus10001571.g, Lus10001572.g, Lus10001578.g, Lus10001588.g, Lus10001593.g, Lus10001602.g,
Lus10001609.g, Lus10001610.g, Lus10001613.g, Lus10001617.g, Lus10001621.g, Lus10001627.g, Lus10001628.g, Lus10001638.g, Lus10001641.g, Lus10001644.g, Lus10001662.g, Lus10001670.g, Lus10001671.g, Lus10001672.g, Lus10001682.g, Lus10001685.g, Lus10001688.g, Lus10001700.g, Lus10001722.g, Lus10001725.g, Lus10001735.g, Lus10001736.g, Lus10001752.g, Lus10001759.g, Lus10001760.g,
Lus10001761.g, Lus10001762.g, Lus10001763.g, Lus10001767.g, Lus10001768.g, Lus10001781.g, Lus10001784.g, Lus10001786.g, Lus10001787.g, Lus10001792.g, Lus10001795.g, Lus10001806.g, Lus10001818.g, Lus10001822.g, Lus10001828.g, Lus10001834.g, Lus10001835.g, Lus10001837.g, Lus10001838.g, Lus10001847.g, Lus10001848.g, Lus10001857.g, Lus10001864.g, Lus10001871.g, Lus10001878.g,
Lus10001879.g, Lus10001880.g, Lus10001881.g, Lus10001886.g, Lus10001894.g, Lus10001900.g, Lus10001926.g, Lus10001931.g, Lus10001934.g, Lus10001935.g, Lus10001949.g, Lus10001970.g, Lus10001973.g, Lus10001977.g, Lus10001979.g, Lus10001985.g, Lus10002012.g, Lus10002027.g, Lus10002029.g, Lus10002030.g, Lus10002033.g, Lus10002037.g, Lus10002069.g, Lus10002090.g, Lus10002106.g,
Lus10002110.g, Lus10002116.g, Lus10002133.g, Lus10002142.g, Lus10002149.g, Lus10002154.g, Lus10002171.g, Lus10002182.g, Lus10002183.g, Lus10002186.g, Lus10002195.g, Lus10002206.g, Lus10002208.g, Lus10002209.g, Lus10002210.g, Lus10002212.g, Lus10002213.g, Lus10002236.g, Lus10002241.g, Lus10002246.g, Lus10002253.g, Lus10002255.g, Lus10002257.g, Lus10002267.g, Lus10002281.g,
Lus10002291.g, Lus10002298.g, Lus10002306.g, Lus10002313.g, Lus10002314.g, Lus10002315.g, Lus10002322.g, Lus10002323.g, Lus10002335.g, Lus10002338.g, Lus10002340.g, Lus10002341.g, Lus10002345.g, Lus10002346.g, Lus10002347.g, Lus10002351.g, Lus10002355.g, Lus10002379.g, Lus10002383.g, Lus10002401.g, Lus10002407.g, Lus10002412.g, Lus10002416.g, Lus10002438.g, Lus10002440.g,
Lus10002477.g, Lus10002481.g, Lus10002482.g, Lus10002489.g, Lus10002509.g, Lus10002533.g, Lus10002549.g, Lus10002557.g, Lus10002558.g, Lus10002560.g, Lus10002562.g, Lus10002577.g, Lus10002578.g, Lus10002586.g, Lus10002588.g, Lus10002597.g, Lus10002598.g, Lus10002599.g, Lus10002614.g, Lus10002621.g, Lus10002625.g, Lus10002645.g, Lus10002654.g, Lus10002662.g, Lus10002664.g,
Lus10002665.g, Lus10002672.g, Lus10002678.g, Lus10002679.g, Lus10002685.g, Lus10002694.g, Lus10002698.g, Lus10002710.g, Lus10002715.g, Lus10002716.g, Lus10002719.g, Lus10002738.g, Lus10002739.g, Lus10002740.g, Lus10002743.g, Lus10002752.g, Lus10002756.g, Lus10002764.g, Lus10002767.g, Lus10002769.g, Lus10002770.g, Lus10002772.g, Lus10002773.g, Lus10002778.g, Lus10002787.g,
Lus10002810.g, Lus10002811.g, Lus10002815.g, Lus10002823.g, Lus10002827.g, Lus10002828.g, Lus10002829.g, Lus10002834.g, Lus10002835.g, Lus10002836.g, Lus10002839.g, Lus10002843.g, Lus10002848.g, Lus10002849.g, Lus10002850.g, Lus10002853.g, Lus10002854.g, Lus10002858.g, Lus10002861.g, Lus10002862.g, Lus10002871.g, Lus10002872.g, Lus10002876.g, Lus10002880.g, Lus10002887.g,
Lus10002895.g, Lus10002901.g, Lus10002919.g, Lus10002920.g, Lus10002923.g, Lus10002927.g, Lus10002941.g, Lus10002946.g, Lus10002953.g, Lus10002955.g, Lus10002960.g, Lus10002962.g, Lus10002963.g, Lus10002968.g, Lus10002978.g, Lus10002982.g, Lus10002997.g, Lus10003003.g, Lus10003008.g, Lus10003020.g, Lus10003031.g, Lus10003032.g, Lus10003037.g, Lus10003048.g, Lus10003050.g,
Lus10003053.g, Lus10003065.g, Lus10003073.g, Lus10003075.g, Lus10003085.g, Lus10003100.g, Lus10003101.g, Lus10003111.g, Lus10003120.g, Lus10003131.g, Lus10003144.g, Lus10003146.g, Lus10003149.g, Lus10003158.g, Lus10003159.g, Lus10003160.g, Lus10003164.g, Lus10003173.g, Lus10003180.g, Lus10003189.g, Lus10003193.g, Lus10003194.g, Lus10003196.g, Lus10003203.g, Lus10003205.g,
Lus10003206.g, Lus10003219.g, Lus10003229.g, Lus10003235.g, Lus10003246.g, Lus10003251.g, Lus10003257.g, Lus10003258.g, Lus10003266.g, Lus10003271.g, Lus10003284.g, Lus10003309.g, Lus10003317.g, Lus10003327.g, Lus10003330.g, Lus10003344.g, Lus10003373.g, Lus10003378.g, Lus10003379.g, Lus10003388.g, Lus10003396.g, Lus10003418.g, Lus10003444.g, Lus10003445.g, Lus10003477.g,
Lus10003481.g, Lus10003482.g, Lus10003490.g, Lus10003504.g, Lus10003512.g, Lus10003513.g, Lus10003516.g, Lus10003524.g, Lus10003536.g, Lus10003540.g, Lus10003541.g, Lus10003554.g, Lus10003562.g, Lus10003582.g, Lus10003583.g, Lus10003586.g, Lus10003589.g, Lus10003605.g, Lus10003619.g, Lus10003622.g, Lus10003628.g, Lus10003637.g, Lus10003652.g, Lus10003657.g, Lus10003661.g,
Lus10003664.g, Lus10003670.g, Lus10003675.g, Lus10003687.g, Lus10003689.g, Lus10003690.g, Lus10003694.g, Lus10003706.g, Lus10003709.g, Lus10003715.g, Lus10003736.g, Lus10003742.g, Lus10003750.g, Lus10003758.g, Lus10003763.g, Lus10003775.g, Lus10003779.g, Lus10003788.g, Lus10003790.g, Lus10003806.g, Lus10003811.g, Lus10003820.g, Lus10003829.g, Lus10003831.g, Lus10003837.g,
Lus10003855.g, Lus10003861.g, Lus10003866.g, Lus10003875.g, Lus10003901.g, Lus10003906.g, Lus10003913.g, Lus10003917.g, Lus10003918.g, Lus10003921.g, Lus10003924.g, Lus10003931.g, Lus10003933.g, Lus10003934.g, Lus10003938.g, Lus10003940.g, Lus10003943.g, Lus10003948.g, Lus10003958.g, Lus10003959.g, Lus10003960.g, Lus10003977.g, Lus10003981.g, Lus10003990.g, Lus10004011.g,
Lus10004021.g, Lus10004022.g, Lus10004034.g, Lus10004035.g, Lus10004040.g, Lus10004041.g, Lus10004048.g, Lus10004068.g, Lus10004069.g, Lus10004070.g, Lus10004071.g, Lus10004081.g, Lus10004082.g, Lus10004091.g, Lus10004095.g, Lus10004098.g, Lus10004099.g, Lus10004102.g, Lus10004106.g, Lus10004108.g, Lus10004113.g, Lus10004121.g, Lus10004124.g, Lus10004130.g, Lus10004131.g,
Lus10004138.g, Lus10004147.g, Lus10004158.g, Lus10004159.g, Lus10004166.g, Lus10004176.g, Lus10004185.g, Lus10004187.g, Lus10004190.g, Lus10004193.g, Lus10004195.g, Lus10004201.g, Lus10004204.g, Lus10004218.g, Lus10004219.g, Lus10004220.g, Lus10004225.g, Lus10004226.g, Lus10004228.g, Lus10004241.g, Lus10004248.g, Lus10004259.g, Lus10004260.g, Lus10004266.g, Lus10004269.g,
Lus10004270.g, Lus10004274.g, Lus10004276.g, Lus10004279.g, Lus10004286.g, Lus10004287.g, Lus10004312.g, Lus10004325.g, Lus10004330.g, Lus10004332.g, Lus10004336.g, Lus10004340.g, Lus10004357.g, Lus10004378.g, Lus10004396.g, Lus10004403.g, Lus10004405.g, Lus10004418.g, Lus10004432.g, Lus10004437.g, Lus10004442.g, Lus10004445.g, Lus10004454.g, Lus10004460.g, Lus10004462.g,
Lus10004463.g, Lus10004464.g, Lus10004465.g, Lus10004466.g, Lus10004472.g, Lus10004474.g, Lus10004477.g, Lus10004488.g, Lus10004489.g, Lus10004496.g, Lus10004500.g, Lus10004503.g, Lus10004512.g, Lus10004535.g, Lus10004537.g, Lus10004538.g, Lus10004539.g, Lus10004541.g, Lus10004542.g, Lus10004543.g, Lus10004549.g, Lus10004553.g, Lus10004563.g, Lus10004567.g, Lus10004568.g,
Lus10004575.g, Lus10004577.g, Lus10004583.g, Lus10004594.g, Lus10004601.g, Lus10004604.g, Lus10004607.g, Lus10004610.g, Lus10004614.g, Lus10004618.g, Lus10004619.g, Lus10004620.g, Lus10004622.g, Lus10004624.g, Lus10004628.g, Lus10004630.g, Lus10004631.g, Lus10004641.g, Lus10004643.g, Lus10004648.g, Lus10004649.g, Lus10004654.g, Lus10004660.g, Lus10004690.g, Lus10004691.g,
Lus10004692.g, Lus10004693.g, Lus10004703.g, Lus10004706.g, Lus10004708.g, Lus10004716.g, Lus10004729.g, Lus10004736.g, Lus10004737.g, Lus10004740.g, Lus10004743.g, Lus10004749.g, Lus10004750.g, Lus10004762.g, Lus10004777.g, Lus10004796.g, Lus10004804.g, Lus10004807.g, Lus10004814.g, Lus10004815.g, Lus10004852.g, Lus10004861.g, Lus10004866.g, Lus10004867.g, Lus10004869.g,
Lus10004873.g, Lus10004874.g, Lus10004883.g, Lus10004889.g, Lus10004890.g, Lus10004919.g, Lus10004922.g, Lus10004931.g, Lus10004934.g, Lus10004953.g, Lus10004962.g, Lus10004963.g, Lus10004965.g, Lus10004966.g, Lus10004967.g, Lus10004973.g, Lus10004974.g, Lus10004977.g, Lus10004978.g, Lus10004981.g, Lus10004994.g, Lus10005010.g, Lus10005011.g, Lus10005014.g, Lus10005018.g,
Lus10005019.g, Lus10005038.g, Lus10005046.g, Lus10005048.g, Lus10005062.g, Lus10005065.g, Lus10005066.g, Lus10005069.g, Lus10005071.g, Lus10005077.g, Lus10005078.g, Lus10005088.g, Lus10005094.g, Lus10005104.g, Lus10005107.g, Lus10005110.g, Lus10005111.g, Lus10005112.g, Lus10005116.g, Lus10005118.g, Lus10005128.g, Lus10005132.g, Lus10005141.g, Lus10005142.g, Lus10005145.g,
Lus10005149.g, Lus10005152.g, Lus10005154.g, Lus10005157.g, Lus10005166.g, Lus10005185.g, Lus10005195.g, Lus10005197.g, Lus10005204.g, Lus10005207.g, Lus10005210.g, Lus10005211.g, Lus10005212.g, Lus10005216.g, Lus10005226.g, Lus10005228.g, Lus10005231.g, Lus10005241.g, Lus10005242.g, Lus10005244.g, Lus10005258.g, Lus10005259.g, Lus10005274.g, Lus10005276.g, Lus10005279.g,
Lus10005289.g, Lus10005290.g, Lus10005295.g, Lus10005296.g, Lus10005297.g, Lus10005333.g, Lus10005341.g, Lus10005342.g, Lus10005350.g, Lus10005351.g, Lus10005362.g, Lus10005369.g, Lus10005370.g, Lus10005375.g, Lus10005380.g, Lus10005384.g, Lus10005390.g, Lus10005392.g, Lus10005399.g, Lus10005404.g, Lus10005419.g, Lus10005421.g, Lus10005427.g, Lus10005429.g, Lus10005430.g,
Lus10005435.g, Lus10005436.g, Lus10005438.g, Lus10005444.g, Lus10005451.g, Lus10005452.g, Lus10005456.g, Lus10005460.g, Lus10005488.g, Lus10005489.g, Lus10005490.g, Lus10005491.g, Lus10005497.g, Lus10005498.g, Lus10005502.g, Lus10005503.g, Lus10005518.g, Lus10005519.g, Lus10005520.g, Lus10005526.g, Lus10005531.g, Lus10005535.g, Lus10005537.g, Lus10005542.g, Lus10005544.g,
Lus10005547.g, Lus10005552.g, Lus10005554.g, Lus10005555.g, Lus10005556.g, Lus10005561.g, Lus10005563.g, Lus10005568.g, Lus10005570.g, Lus10005571.g, Lus10005572.g, Lus10005574.g, Lus10005579.g, Lus10005586.g, Lus10005587.g, Lus10005591.g, Lus10005593.g, Lus10005628.g, Lus10005629.g, Lus10005635.g, Lus10005641.g, Lus10005645.g, Lus10005646.g, Lus10005664.g, Lus10005667.g,
Lus10005668.g, Lus10005671.g, Lus10005678.g, Lus10005683.g, Lus10005691.g, Lus10005692.g, Lus10005700.g, Lus10005702.g, Lus10005704.g, Lus10005707.g, Lus10005715.g, Lus10005719.g, Lus10005720.g, Lus10005724.g, Lus10005730.g, Lus10005731.g, Lus10005739.g, Lus10005742.g, Lus10005743.g, Lus10005764.g, Lus10005766.g, Lus10005769.g, Lus10005778.g, Lus10005782.g, Lus10005800.g,
Lus10005801.g, Lus10005809.g, Lus10005816.g, Lus10005818.g, Lus10005821.g, Lus10005845.g, Lus10005850.g, Lus10005853.g, Lus10005875.g, Lus10005880.g, Lus10005894.g, Lus10005900.g, Lus10005902.g, Lus10005904.g, Lus10005911.g, Lus10005912.g, Lus10005915.g, Lus10005923.g, Lus10005938.g, Lus10005950.g, Lus10005966.g, Lus10005967.g, Lus10005980.g, Lus10005989.g, Lus10005990.g,
Lus10005991.g, Lus10005994.g, Lus10005995.g, Lus10005996.g, Lus10006002.g, Lus10006004.g, Lus10006007.g, Lus10006012.g, Lus10006028.g, Lus10006029.g, Lus10006043.g, Lus10006050.g, Lus10006053.g, Lus10006058.g, Lus10006066.g, Lus10006069.g, Lus10006073.g, Lus10006079.g, Lus10006089.g, Lus10006091.g, Lus10006095.g, Lus10006096.g, Lus10006109.g, Lus10006110.g, Lus10006111.g,
Lus10006131.g, Lus10006162.g, Lus10006172.g, Lus10006173.g, Lus10006176.g, Lus10006188.g, Lus10006191.g, Lus10006209.g, Lus10006216.g, Lus10006224.g, Lus10006225.g, Lus10006227.g, Lus10006229.g, Lus10006231.g, Lus10006233.g, Lus10006236.g, Lus10006237.g, Lus10006238.g, Lus10006239.g, Lus10006251.g, Lus10006271.g, Lus10006272.g, Lus10006278.g, Lus10006279.g, Lus10006295.g,
Lus10006297.g, Lus10006304.g, Lus10006312.g, Lus10006321.g, Lus10006332.g, Lus10006334.g, Lus10006344.g, Lus10006349.g, Lus10006354.g, Lus10006364.g, Lus10006365.g, Lus10006377.g, Lus10006381.g, Lus10006391.g, Lus10006403.g, Lus10006413.g, Lus10006423.g, Lus10006425.g, Lus10006433.g, Lus10006434.g, Lus10006436.g, Lus10006439.g, Lus10006443.g, Lus10006450.g, Lus10006453.g,
Lus10006466.g, Lus10006467.g, Lus10006468.g, Lus10006473.g, Lus10006482.g, Lus10006483.g, Lus10006500.g, Lus10006506.g, Lus10006507.g, Lus10006508.g, Lus10006510.g, Lus10006512.g, Lus10006514.g, Lus10006528.g, Lus10006550.g, Lus10006556.g, Lus10006560.g, Lus10006564.g, Lus10006570.g, Lus10006577.g, Lus10006580.g, Lus10006587.g, Lus10006590.g, Lus10006598.g, Lus10006602.g,
Lus10006610.g, Lus10006611.g, Lus10006615.g, Lus10006616.g, Lus10006622.g, Lus10006635.g, Lus10006637.g, Lus10006639.g, Lus10006651.g, Lus10006652.g, Lus10006653.g, Lus10006654.g, Lus10006660.g, Lus10006670.g, Lus10006674.g, Lus10006676.g, Lus10006680.g, Lus10006682.g, Lus10006684.g, Lus10006688.g, Lus10006694.g, Lus10006697.g, Lus10006701.g, Lus10006703.g, Lus10006720.g,
Lus10006721.g, Lus10006728.g, Lus10006733.g, Lus10006739.g, Lus10006766.g, Lus10006771.g, Lus10006774.g, Lus10006775.g, Lus10006786.g, Lus10006788.g, Lus10006791.g, Lus10006800.g, Lus10006801.g, Lus10006821.g, Lus10006823.g, Lus10006829.g, Lus10006830.g, Lus10006831.g, Lus10006844.g, Lus10006854.g, Lus10006864.g, Lus10006865.g, Lus10006867.g, Lus10006871.g, Lus10006881.g,
Lus10006882.g, Lus10006896.g, Lus10006905.g, Lus10006912.g, Lus10006916.g, Lus10006927.g, Lus10006929.g, Lus10006935.g, Lus10006953.g, Lus10006954.g, Lus10006958.g, Lus10006964.g, Lus10006968.g, Lus10006982.g, Lus10006992.g, Lus10006995.g, Lus10006996.g, Lus10007007.g, Lus10007009.g, Lus10007012.g, Lus10007018.g, Lus10007027.g, Lus10007028.g, Lus10007032.g, Lus10007043.g,
Lus10007047.g, Lus10007050.g, Lus10007064.g, Lus10007076.g, Lus10007079.g, Lus10007083.g, Lus10007096.g, Lus10007101.g, Lus10007123.g, Lus10007132.g, Lus10007137.g, Lus10007150.g, Lus10007159.g, Lus10007162.g, Lus10007166.g, Lus10007167.g, Lus10007177.g, Lus10007180.g, Lus10007189.g, Lus10007200.g, Lus10007205.g, Lus10007206.g, Lus10007218.g, Lus10007220.g, Lus10007226.g,
Lus10007232.g, Lus10007269.g, Lus10007272.g, Lus10007273.g, Lus10007274.g, Lus10007275.g, Lus10007279.g, Lus10007280.g, Lus10007284.g, Lus10007286.g, Lus10007293.g, Lus10007294.g, Lus10007299.g, Lus10007303.g, Lus10007314.g, Lus10007317.g, Lus10007322.g, Lus10007326.g, Lus10007330.g, Lus10007338.g, Lus10007341.g, Lus10007353.g, Lus10007361.g, Lus10007366.g, Lus10007378.g,
Lus10007391.g, Lus10007409.g, Lus10007412.g, Lus10007422.g, Lus10007439.g, Lus10007445.g, Lus10007450.g, Lus10007457.g, Lus10007461.g, Lus10007467.g, Lus10007468.g, Lus10007470.g, Lus10007484.g, Lus10007492.g, Lus10007497.g, Lus10007514.g, Lus10007516.g, Lus10007518.g, Lus10007522.g, Lus10007529.g, Lus10007530.g, Lus10007575.g, Lus10007578.g, Lus10007586.g, Lus10007588.g,
Lus10007601.g, Lus10007602.g, Lus10007603.g, Lus10007604.g, Lus10007606.g, Lus10007608.g, Lus10007613.g, Lus10007614.g, Lus10007615.g, Lus10007616.g, Lus10007619.g, Lus10007620.g, Lus10007628.g, Lus10007642.g, Lus10007647.g, Lus10007649.g, Lus10007652.g, Lus10007654.g, Lus10007656.g, Lus10007658.g, Lus10007659.g, Lus10007662.g, Lus10007679.g, Lus10007702.g, Lus10007709.g,
Lus10007735.g, Lus10007742.g, Lus10007743.g, Lus10007746.g, Lus10007755.g, Lus10007757.g, Lus10007760.g, Lus10007762.g, Lus10007764.g, Lus10007766.g, Lus10007771.g, Lus10007774.g, Lus10007775.g, Lus10007777.g, Lus10007791.g, Lus10007792.g, Lus10007794.g, Lus10007801.g, Lus10007804.g, Lus10007805.g, Lus10007810.g, Lus10007817.g, Lus10007838.g, Lus10007850.g, Lus10007854.g,
Lus10007858.g, Lus10007863.g, Lus10007865.g, Lus10007867.g, Lus10007876.g, Lus10007879.g, Lus10007883.g, Lus10007885.g, Lus10007889.g, Lus10007901.g, Lus10007904.g, Lus10007907.g, Lus10007913.g, Lus10007918.g, Lus10007922.g, Lus10007923.g, Lus10007924.g, Lus10007925.g, Lus10007930.g, Lus10007932.g, Lus10007938.g, Lus10007940.g, Lus10007941.g, Lus10007955.g, Lus10007960.g,
Lus10007963.g, Lus10007964.g, Lus10007966.g, Lus10007967.g, Lus10007970.g, Lus10007971.g, Lus10007972.g, Lus10007973.g, Lus10007978.g, Lus10007982.g, Lus10007985.g, Lus10007989.g, Lus10007995.g, Lus10008000.g, Lus10008005.g, Lus10008007.g, Lus10008016.g, Lus10008067.g, Lus10008080.g, Lus10008085.g, Lus10008089.g, Lus10008091.g, Lus10008094.g, Lus10008096.g, Lus10008098.g,
Lus10008099.g, Lus10008101.g, Lus10008112.g, Lus10008113.g, Lus10008114.g, Lus10008116.g, Lus10008118.g, Lus10008121.g, Lus10008126.g, Lus10008128.g, Lus10008139.g, Lus10008149.g, Lus10008169.g, Lus10008177.g, Lus10008185.g, Lus10008186.g, Lus10008187.g, Lus10008189.g, Lus10008216.g, Lus10008222.g, Lus10008242.g, Lus10008257.g, Lus10008274.g, Lus10008278.g, Lus10008279.g,
Lus10008305.g, Lus10008325.g, Lus10008339.g, Lus10008345.g, Lus10008354.g, Lus10008357.g, Lus10008358.g, Lus10008383.g, Lus10008390.g, Lus10008400.g, Lus10008401.g, Lus10008417.g, Lus10008420.g, Lus10008436.g, Lus10008462.g, Lus10008464.g, Lus10008482.g, Lus10008488.g, Lus10008491.g, Lus10008501.g, Lus10008502.g, Lus10008504.g, Lus10008505.g, Lus10008508.g, Lus10008509.g,
Lus10008511.g, Lus10008515.g, Lus10008517.g, Lus10008518.g, Lus10008521.g, Lus10008524.g, Lus10008540.g, Lus10008546.g, Lus10008556.g, Lus10008585.g, Lus10008590.g, Lus10008595.g, Lus10008605.g, Lus10008617.g, Lus10008630.g, Lus10008637.g, Lus10008638.g, Lus10008640.g, Lus10008666.g, Lus10008676.g, Lus10008688.g, Lus10008690.g, Lus10008693.g, Lus10008700.g, Lus10008702.g,
Lus10008719.g, Lus10008732.g, Lus10008739.g, Lus10008741.g, Lus10008742.g, Lus10008764.g, Lus10008767.g, Lus10008792.g, Lus10008793.g, Lus10008796.g, Lus10008800.g, Lus10008801.g, Lus10008803.g, Lus10008817.g, Lus10008819.g, Lus10008820.g, Lus10008834.g, Lus10008835.g, Lus10008839.g, Lus10008841.g, Lus10008842.g, Lus10008845.g, Lus10008846.g, Lus10008852.g, Lus10008860.g,
Lus10008862.g, Lus10008870.g, Lus10008871.g, Lus10008875.g, Lus10008877.g, Lus10008879.g, Lus10008892.g, Lus10008902.g, Lus10008906.g, Lus10008907.g, Lus10008910.g, Lus10008930.g, Lus10008931.g, Lus10008932.g, Lus10008937.g, Lus10008954.g, Lus10008964.g, Lus10008969.g, Lus10008980.g, Lus10008981.g, Lus10008984.g, Lus10008985.g, Lus10008988.g, Lus10008990.g, Lus10008993.g,
Lus10009005.g, Lus10009014.g, Lus10009018.g, Lus10009021.g, Lus10009022.g, Lus10009024.g, Lus10009033.g, Lus10009038.g, Lus10009039.g, Lus10009041.g, Lus10009052.g, Lus10009054.g, Lus10009056.g, Lus10009058.g, Lus10009065.g, Lus10009069.g, Lus10009078.g, Lus10009080.g, Lus10009084.g, Lus10009093.g, Lus10009099.g, Lus10009112.g, Lus10009126.g, Lus10009132.g, Lus10009133.g,
Lus10009134.g, Lus10009137.g, Lus10009139.g, Lus10009141.g, Lus10009147.g, Lus10009165.g, Lus10009168.g, Lus10009180.g, Lus10009198.g, Lus10009227.g, Lus10009233.g, Lus10009238.g, Lus10009240.g, Lus10009244.g, Lus10009247.g, Lus10009248.g, Lus10009249.g, Lus10009252.g, Lus10009254.g, Lus10009259.g, Lus10009265.g, Lus10009271.g, Lus10009289.g, Lus10009298.g, Lus10009302.g,
Lus10009304.g, Lus10009305.g, Lus10009309.g, Lus10009312.g, Lus10009325.g, Lus10009335.g, Lus10009336.g, Lus10009337.g, Lus10009338.g, Lus10009357.g, Lus10009367.g, Lus10009368.g, Lus10009373.g, Lus10009375.g, Lus10009382.g, Lus10009386.g, Lus10009391.g, Lus10009396.g, Lus10009399.g, Lus10009401.g, Lus10009406.g, Lus10009413.g, Lus10009415.g, Lus10009416.g, Lus10009428.g,
Lus10009437.g, Lus10009445.g, Lus10009446.g, Lus10009456.g, Lus10009461.g, Lus10009462.g, Lus10009468.g, Lus10009474.g, Lus10009475.g, Lus10009478.g, Lus10009500.g, Lus10009501.g, Lus10009508.g, Lus10009519.g, Lus10009528.g, Lus10009539.g, Lus10009546.g, Lus10009547.g, Lus10009551.g, Lus10009552.g, Lus10009561.g, Lus10009563.g, Lus10009566.g, Lus10009569.g, Lus10009585.g,
Lus10009586.g, Lus10009588.g, Lus10009592.g, Lus10009598.g, Lus10009602.g, Lus10009604.g, Lus10009610.g, Lus10009611.g, Lus10009614.g, Lus10009615.g, Lus10009619.g, Lus10009633.g, Lus10009642.g, Lus10009654.g, Lus10009659.g, Lus10009670.g, Lus10009676.g, Lus10009677.g, Lus10009679.g, Lus10009685.g, Lus10009695.g, Lus10009697.g, Lus10009718.g, Lus10009752.g, Lus10009778.g,
Lus10009783.g, Lus10009793.g, Lus10009801.g, Lus10009809.g, Lus10009818.g, Lus10009821.g, Lus10009827.g, Lus10009836.g, Lus10009845.g, Lus10009855.g, Lus10009862.g, Lus10009863.g, Lus10009869.g, Lus10009873.g, Lus10009878.g, Lus10009882.g, Lus10009887.g, Lus10009891.g, Lus10009892.g, Lus10009895.g, Lus10009907.g, Lus10009919.g, Lus10009924.g, Lus10009928.g, Lus10009930.g,
Lus10009933.g, Lus10009935.g, Lus10009951.g, Lus10009952.g, Lus10009955.g, Lus10009956.g, Lus10009966.g, Lus10009967.g, Lus10009968.g, Lus10009969.g, Lus10009977.g, Lus10009979.g, Lus10009980.g, Lus10009983.g, Lus10009986.g, Lus10009987.g, Lus10009994.g, Lus10009995.g, Lus10010004.g, Lus10010012.g, Lus10010014.g, Lus10010018.g, Lus10010024.g, Lus10010025.g, Lus10010027.g,
Lus10010032.g, Lus10010044.g, Lus10010063.g, Lus10010073.g, Lus10010087.g, Lus10010088.g, Lus10010092.g, Lus10010107.g, Lus10010108.g, Lus10010132.g, Lus10010142.g, Lus10010150.g, Lus10010157.g, Lus10010162.g, Lus10010163.g, Lus10010164.g, Lus10010168.g, Lus10010171.g, Lus10010178.g, Lus10010180.g, Lus10010181.g, Lus10010182.g, Lus10010187.g, Lus10010190.g, Lus10010193.g,
Lus10010194.g, Lus10010196.g, Lus10010199.g, Lus10010200.g, Lus10010203.g, Lus10010206.g, Lus10010224.g, Lus10010238.g, Lus10010241.g, Lus10010244.g, Lus10010256.g, Lus10010268.g, Lus10010269.g, Lus10010276.g, Lus10010277.g, Lus10010280.g, Lus10010283.g, Lus10010284.g, Lus10010286.g, Lus10010289.g, Lus10010297.g, Lus10010304.g, Lus10010305.g, Lus10010316.g, Lus10010323.g,
Lus10010324.g, Lus10010335.g, Lus10010342.g, Lus10010343.g, Lus10010348.g, Lus10010352.g, Lus10010353.g, Lus10010361.g, Lus10010377.g, Lus10010404.g, Lus10010405.g, Lus10010406.g, Lus10010407.g, Lus10010409.g, Lus10010410.g, Lus10010413.g, Lus10010419.g, Lus10010428.g, Lus10010431.g, Lus10010435.g, Lus10010438.g, Lus10010442.g, Lus10010447.g, Lus10010450.g, Lus10010462.g,
Lus10010484.g, Lus10010493.g, Lus10010497.g, Lus10010509.g, Lus10010514.g, Lus10010518.g, Lus10010521.g, Lus10010524.g, Lus10010529.g, Lus10010561.g, Lus10010577.g, Lus10010598.g, Lus10010617.g, Lus10010619.g, Lus10010627.g, Lus10010641.g, Lus10010642.g, Lus10010678.g, Lus10010684.g, Lus10010691.g, Lus10010692.g, Lus10010693.g, Lus10010700.g, Lus10010707.g, Lus10010722.g,
Lus10010723.g, Lus10010734.g, Lus10010740.g, Lus10010741.g, Lus10010742.g, Lus10010746.g, Lus10010752.g, Lus10010761.g, Lus10010775.g, Lus10010786.g, Lus10010789.g, Lus10010795.g, Lus10010802.g, Lus10010813.g, Lus10010821.g, Lus10010824.g, Lus10010825.g, Lus10010838.g, Lus10010858.g, Lus10010860.g, Lus10010869.g, Lus10010871.g, Lus10010894.g, Lus10010903.g, Lus10010907.g,
Lus10010918.g, Lus10010922.g, Lus10010923.g, Lus10010935.g, Lus10010945.g, Lus10010952.g, Lus10010953.g, Lus10010958.g, Lus10010960.g, Lus10010961.g, Lus10010963.g, Lus10010967.g, Lus10010973.g, Lus10010978.g, Lus10010983.g, Lus10010984.g, Lus10010990.g, Lus10010991.g, Lus10011000.g, Lus10011004.g, Lus10011005.g, Lus10011016.g, Lus10011019.g, Lus10011020.g, Lus10011022.g,
Lus10011023.g, Lus10011037.g, Lus10011060.g, Lus10011061.g, Lus10011062.g, Lus10011065.g, Lus10011067.g, Lus10011069.g, Lus10011076.g, Lus10011079.g, Lus10011085.g, Lus10011094.g, Lus10011101.g, Lus10011106.g, Lus10011109.g, Lus10011111.g, Lus10011117.g, Lus10011119.g, Lus10011120.g, Lus10011138.g, Lus10011145.g, Lus10011146.g, Lus10011162.g, Lus10011171.g, Lus10011173.g,
Lus10011176.g, Lus10011179.g, Lus10011182.g, Lus10011183.g, Lus10011185.g, Lus10011186.g, Lus10011195.g, Lus10011200.g, Lus10011206.g, Lus10011207.g, Lus10011208.g, Lus10011210.g, Lus10011214.g, Lus10011227.g, Lus10011232.g, Lus10011235.g, Lus10011246.g, Lus10011266.g, Lus10011271.g, Lus10011279.g, Lus10011289.g, Lus10011290.g, Lus10011297.g, Lus10011300.g, Lus10011305.g,
Lus10011306.g, Lus10011317.g, Lus10011328.g, Lus10011338.g, Lus10011343.g, Lus10011366.g, Lus10011368.g, Lus10011371.g, Lus10011376.g, Lus10011378.g, Lus10011379.g, Lus10011393.g, Lus10011406.g, Lus10011408.g, Lus10011413.g, Lus10011419.g, Lus10011420.g, Lus10011430.g, Lus10011432.g, Lus10011439.g, Lus10011441.g, Lus10011459.g, Lus10011478.g, Lus10011480.g, Lus10011483.g,
Lus10011484.g, Lus10011488.g, Lus10011499.g, Lus10011500.g, Lus10011501.g, Lus10011503.g, Lus10011504.g, Lus10011510.g, Lus10011520.g, Lus10011521.g, Lus10011523.g, Lus10011526.g, Lus10011543.g, Lus10011549.g, Lus10011552.g, Lus10011567.g, Lus10011569.g, Lus10011575.g, Lus10011576.g, Lus10011577.g, Lus10011579.g, Lus10011580.g, Lus10011582.g, Lus10011585.g, Lus10011616.g

Regulon: Lus10008214.g targets
